Organism: Flagellimonas pacifica. Proteins placed by automatic annotation (unreviewed entries).

Sub-pathway: FAD from FMN
Step 1 of 1: FAD synthase (EC 2.7.7.2); riboflavin kinase (EC 2.7.1.26). Genes: SAMN06265377_1081 (A0A285MFB1)
  FMN + ATP + H(+) = FAD + diphosphate [RHEA:17237]
  riboflavin + ATP = FMN + ADP + H(+) [RHEA:14357]

Pathway: FAD biosynthesis (cofactor biosynthesis) in Flagellimonas pacifica.
